UDP-4-deoxy-4-formamido-beta-L-arabinose biosynthesis in Pseudomonas protegens CHA0

Class: Nucleotide-sugar biosynthesis. Proteins placed by automatic annotation (unreviewed entries).

Sub-pathway: UDP-4-deoxy-4-formamido-beta-L-arabinose from UDP-alpha-D-glucuronate
Step 1 of 3: UDP-4-amino-4-deoxy-L-arabinose formyltransferase (EC 2.1.2.13); UDP-glucuronic acid oxidase (UDP-4-keto-hexauronic acid decarboxylating) (EC 1.1.1.305). Genes: arnA (PFLCHA0_c30730, A0A2C9EME9)
  UDP-4-amino-4-deoxy-beta-L-arabinose + (6R)-10-formyltetrahydrofolate = UDP-4-deoxy-4-formamido-beta-L-arabinose + (6S)-5,6,7,8-tetrahydrofolate + H(+) [RHEA:24706]
  UDP-alpha-D-glucuronate + NAD(+) = UDP-beta-L-threo-pentopyranos-4-ulose + CO2 + NADH [RHEA:24702]
Step 2 of 3: UDP-4-amino-4-deoxy-L-arabinose aminotransferase (EC 2.6.1.87). Genes: arnB1 (PFLCHA0_c30710, A0A2C9EMI8)
  UDP-4-amino-4-deoxy-beta-L-arabinose + 2-oxoglutarate = UDP-beta-L-threo-pentopyranos-4-ulose + L-glutamate [RHEA:24710]
